Organism: Chaetorhynchus papuensis. Proteins placed by automatic annotation (unreviewed entries).

Other members. Genes: Cox6a1 (CHAPAP_R07498, A0A7K8IDN2), Cox7b (CHAPAP_R05282, A0A7K8J013), Cox7c (CHAPAP_R07465, A0A7K8J5P5), Cox5a (CHAPAP_R06790, A0A7K8JB85), Cox4i1 (CHAPAP_R05972, A0A7K8JCF6)

Pathway: oxidative phosphorylation (energy metabolism) in Chaetorhynchus papuensis.
